Organism: Cellulophaga algicola DSM 14237, genome GCF_000186265.1 (Bacteroidota); 6 of 7 orthologous groups of one pathway present.

- NqrA, Na+-transporting NADH:ubiquinone oxidoreductase, subunit NqrA (COG1726; EC 7.2.1.1): CELAL_RS11225 (WP_013551027.1, 449 aa)
- NqrB, Na+-transporting NADH:ubiquinone oxidoreductase, subunit NqrB (COG1805; EC 7.2.1.1): CELAL_RS11230 (WP_013551028.1, 422 aa)
- NqrC, Na+-transporting NADH:ubiquinone oxidoreductase, subunit NqrC (COG2869; EC 7.2.1.1): CELAL_RS11235 (WP_013551029.1, 249 aa)
- NqrD, Na+-transporting NADH:ubiquinone oxidoreductase, subunit NqrD (COG1347; EC 7.2.1.1): CELAL_RS11240 (WP_013551030.1, 215 aa)
- NqrE, Na+-transporting NADH:ubiquinone oxidoreductase, subunit NqrE (COG2209; EC 7.2.1.1): CELAL_RS11245 (WP_013551031.1, 243 aa)
- NqrF, Na+-transporting NADH:ubiquinone oxidoreductase, subunit NqrF (COG2871; EC 7.2.1.1): CELAL_RS11250 (WP_013551032.1, 435 aa)
Not found in this genome: NqrM (COG2991)

Pathway or system: Na+-translocating NADH dehydrogenase.
